A KEGG organism pathway
Organism: Sediminicoccus rosea (Prokaryotes > Bacteria > Alphaproteobacteria > Sediminicoccus)
Projected from a reference pathway through KEGG orthologs, so not all of it need apply to this organism.

Reactions:
Phosphonoacetaldehyde => Acetaldehyde. Phosphonoacetaldehyde + H2O <=> Acetaldehyde + Orthophosphate (R00747, EC 3.11.1.1). Catalysed by phosphonoacetaldehyde hydrolase: LHU95_10220.
Methylphosphonate => alpha-D-Ribose 1-methylphosphonate 5-triphosphate. ATP + Methylphosphonate <=> alpha-D-Ribose 1-methylphosphonate 5-triphosphate + Adenine (R10185, EC 2.7.8.37). Catalysed by alpha-D-ribose 1-methylphosphonate 5-triphosphate synthase subunit PhnL: phnL (LHU95_11060); alpha-D-ribose 1-methylphosphonate 5-triphosphate synthase subunit PhnI: LHU95_11075; alpha-D-ribose 1-methylphosphonate 5-triphosphate synthase subunit PhnH: phnH (LHU95_11080); alpha-D-ribose 1-methylphosphonate 5-triphosphate synthase subunit PhnG: phnG (LHU95_11085).
alpha-D-Ribose 1-methylphosphonate 5-triphosphate => alpha-D-Ribose 1-methylphosphonate 5-phosphate. alpha-D-Ribose 1-methylphosphonate 5-triphosphate + H2O <=> alpha-D-Ribose 1-methylphosphonate 5-phosphate + Diphosphate (R10186, EC 3.6.1.63). Catalysed by alpha-D-ribose 1-methylphosphonate 5-triphosphate diphosphatase: LHU95_11055, LHU95_11095.
alpha-D-Ribose 1-methylphosphonate 5-phosphate => Methane + alpha-D-Ribose 1,2-cyclic phosphate 5-phosphate. alpha-D-Ribose 1-methylphosphonate 5-phosphate + S-Adenosyl-L-methionine + Reduced acceptor <=> alpha-D-Ribose 1,2-cyclic phosphate 5-phosphate + Methane + L-Methionine + 5'-Deoxyadenosine + Acceptor (R10204, EC 4.7.1.1). Catalysed by alpha-D-ribose 1-methylphosphonate 5-phosphate C-P lyase: LHU95_11070.
alpha-D-Ribose 1,2-cyclic phosphate 5-phosphate => D-Ribose 1,5-bisphosphate. alpha-D-Ribose 1,2-cyclic phosphate 5-phosphate + H2O <=> D-Ribose 1,5-bisphosphate (R10205, EC 3.1.4.55). Catalysed by phosphoribosyl 1,2-cyclic phosphate phosphodiesterase: LHU95_12315.
2-Aminoethylphosphonate => Phosphonoacetaldehyde. 2-Aminoethylphosphonate + Pyruvate <=> Phosphonoacetaldehyde + L-Alanine (R04152, EC 2.6.1.37). Catalysed by 2-aminoethylphosphonate-pyruvate transaminase: LHU95_18150.
N-Monomethyl-2-aminoethylphosphonate => Phosphonoacetaldehyde. N-Monomethyl-2-aminoethylphosphonate + Oxygen + H2O <=> Phosphonoacetaldehyde + Methylamine + Hydrogen peroxide (R13384, EC 1.5.3.27). Catalysed by 2-(methylaminoethyl)phosphonate oxidase: LHU95_10215.
2-Aminoethylphosphonate => Phosphonoacetaldehyde. 2-Aminoethylphosphonate + Oxygen + H2O <=> Phosphonoacetaldehyde + Ammonia + Hydrogen peroxide (R13389, EC 1.5.3.27). Catalysed by 2-(methylaminoethyl)phosphonate oxidase: LHU95_10215.

Compounds on the reference map, across all species:
Pyruvate; Acetate; Glycine; Formate; Phosphoenolpyruvate; Acetaldehyde; D-Ribose 5-phosphate; D-Ribose 1,5-bisphosphate; Methane; 3-Phosphonopyruvate; Phosphonoacetaldehyde; 2-Aminoethylphosphonate; L-Phosphinothricin; 2-Amino-3-phosphonopropanoate; CMP-2-aminoethylphosphonate; CMP-N-trimethyl-2-aminoethylphosphonate; Diacylglyceryl-2-aminoethylphosphonate; Diacylglyceryl-N-trimethyl-2-aminoethylphosphonate; Lipophosphonoglycan; (2-Amino-1-hydroxyethyl)phosphonate; N-Monomethyl-2-aminoethylphosphonate; N-Dimethyl-2-aminoethylphosphonate; Ceramide 2-aminoethylphosphonate; Phosphonoacetate; Ciliatocholate; 1-Carboxyvinyl carboxyphosphonate; 3-(Hydrohydroxyphosphoryl)pyruvate; 2-Hydroxyethylphosphonate; Hydroxymethylphosphonate; Phosphonoformate; Bialaphos; N-Trimethyl-2-aminoethylphosphonate; Rhizocticin B; 2-Oxo-4-phosphonobutanoate; FR 900098; Formylphosphonate; Rhizocticin A; Phosphonoformyl-CMP; 2-Phosphinomethylmalate; Deamino-alpha-keto-demethylphosphinothricin; N-Acetyldemethylphosphinothricin; N-Acetyldemethylphosphinothricin tripeptide; N-Acetylbialaphos; N-Acetylphosphinothricin; Rhizocticin C; Rhizocticin D; Demethylphosphinothricin; Methylphosphonate; alpha-D-Ribose 1-methylphosphonate 5-triphosphate; alpha-D-Ribose 1-methylphosphonate 5-phosphate; alpha-D-Ribose 1,2-cyclic phosphate 5-phosphate; D-Ribose 2,5-bisphosphate; 3-Phosphinomethylmalate; 2-Acetamidoethylphosphonate; N-Ethylacetamide; (R)-2-(Phosphonomethyl)malate; (1R)-(2-Amino-1-hydroxyethyl)phosphonate

This pathway is Phosphonate and phosphinate metabolism - Sediminicoccus rosea.
KEGG pathway srf00440
Class: Metabolism > Metabolism of other amino acids

Natural products containing carbon-phosphorous bonds, so-called C-P compounds, are derivatives of phosphonate and phosphinate with substitution of alkyl group for hydrogen of phosphorus-hydrogen bonds. C-P compounds have been found in many organisms, but only protists and bacteria, mostly Actinobacteria, have biosynthetic capacity. A common reaction in the biosynthetic pathway is C-P bond forming reaction from phosphoenolpyruvate (PEP) to phosphonopyruvate (PnPy) catalyzed by PEP phosphomutase. 2-Aminoethylphosphonate (AEP) is the most abundant C-P compound in the natural world. AEP derivatives include phosphonoprotein, phosphonoglycan, and phosphonolipid. Other known C-P compounds are bioactive substances used in medicine (antibiotics) and agriculture (herbicide) such as fosfomycin, FR-33289, rhizocticin, and bialaphos.

Related pathways:
Glycolysis / Gluconeogenesis; Pentose phosphate pathway; Glycine, serine and threonine metabolism
